Fatty acids biosynthesis in Homoserinibacter YIM 151385

Genome GCF_027912415.1 (Actinomycetota); 9 of 15 orthologous groups present.

- FabD, Malonyl CoA-acyl carrier protein transacylase (COG0331; EC 2.3.1.39): OF852_RS02400 (WP_271120219.1, 310 aa)
- FabH, 3-oxoacyl-[acyl-carrier-protein] synthase III (COG0332; EC 2.3.1.41;EC 2.3.1.180): OF852_RS02395 (WP_271120218.1, 332 aa), OF852_RS13290 (WP_271119636.1, 386 aa)
- FabG, 3-oxoacyl-[acyl-carrier-protein] reductase (COG1028; EC 1.1.1.100): OF852_RS02845 (WP_271120304.1, 259 aa), OF852_RS03070 (WP_271120347.1, 235 aa), OF852_RS03305 (WP_271120393.1, 265 aa), OF852_RS05620 (WP_271120821.1, 260 aa), OF852_RS06410 (WP_271120966.1, 254 aa), OF852_RS06835 (WP_271121048.1, 257 aa), OF852_RS08670 (WP_271118768.1, 255 aa), OF852_RS09080 (WP_271118844.1, 346 aa), OF852_RS11150 (WP_271119232.1, 287 aa), OF852_RS11190 (WP_271119240.1, 219 aa), OF852_RS11425 (WP_271119286.1, 250 aa), OF852_RS11515 (WP_271119304.1, 264 aa), OF852_RS11745 (WP_271119344.1, 261 aa), OF852_RS11750 (WP_271119345.1, 303 aa), OF852_RS11875 (WP_271119369.1, 297 aa), OF852_RS11895 (WP_271119372.1, 266 aa), OF852_RS13100 (WP_271119602.1, 257 aa), OF852_RS13980 (WP_271119767.1, 281 aa)
- FabB, 3-oxoacyl-[acyl-carrier-protein] synthase (COG0304; EC 2.3.1.41): OF852_RS02385 (WP_271120216.1, 413 aa)
- PaaJ, Acetyl-CoA acetyltransferase (COG0183; EC 2.3.1.9): OF852_RS02705 (WP_271121098.1, 392 aa), OF852_RS04165 (WP_271120547.1, 372 aa), OF852_RS09195 (WP_271118867.1, 381 aa)
- FadB, 3-hydroxyacyl-CoA dehydrogenase (COG1250; EC 1.1.1.35): OF852_RS02700 (WP_271120276.1, 714 aa)
- CaiD, Enoyl-CoA hydratase/carnithine racemase (COG1024; EC 4.2.1.17;EC 4.2.1.149): OF852_RS01370 (WP_271120025.1, 265 aa), OF852_RS02700 (WP_271120276.1, 714 aa)
- CaiA, Acyl-CoA dehydrogenase (COG1960; EC 1.3.99.-): OF852_RS08485 (WP_271118735.1, 392 aa), OF852_RS08870 (WP_271118805.1, 695 aa), OF852_RS09465 (WP_271118918.1, 371 aa), OF852_RS12855 (WP_271119554.1, 392 aa)
- AcpP, Acyl carrier protein (COG0236): OF852_RS02390 (WP_271120217.1, 82 aa)
Not found in this genome: AccA (COG0825), AccB (COG0511), AccC (COG0439), AccD (COG0777), FabA (COG0764), FabI (COG0623)
